Vitamins and Cofactor Biosynthesis in Bacillus aurantiacus DSM 18675
Subsystem of EMBL GEMs Bacillus aurantiacus DSM 18675, a genome-scale metabolic model of Bacillus aurantiacus DSM 18675. It holds 6 reactions and 6 genes.
The model file names no subsystems; reactions are grouped by the subsystem or pathway that their identifiers have in BiGG, VMH, KEGG or MetaCyc, so a group may be only a fragment of its pathway.

reaction | equation | compartment | EC | gene rule | PMID
ACPS: Acyl Carrier Protein Synthase | CoA + H2O → 2 H+ + Pantetheine 4'-phosphate + Adenosine 3',5'-bisphosphate | cytosol | 3.6.1.- | WP_026689136.1 | -
FUTS: Futalosine synthase | Chorismate + H+ + IMP + Phosphoenolpyruvate → CO2 + 2 Phosphate + Pyruvate + Futalosine | cytosol | - | WP_026689481.1 | -
FUTH: Futalosine hydrolase | H2O + Futalosine → Hypoxanthine + De-hypoxanthine futalosine | cytosol | 3.2.2.26 | - | -
DHXFUTC: Dehypoxanthinylfutalosine cyclase | 2 S-Adenosyl-L-methionine + 2 Flavodoxin reduced + De-hypoxanthine futalosine → 2 5'-Deoxyadenosine + 2 Flavodoxin semi oxidized + 2 L-Methionine + Cyclic de-hypoxanthine futalosine | cytosol | - | WP_026688485.1 or WP_026690624.1 | -
DHNAS: 1,4-dihydroxy-6-naphthoate synthase | Cyclic de-hypoxanthine futalosine → 1,4-Dihydroxy-2-naphthoate + D-Glyceraldehyde | cytosol | - | WP_026688527.1 | -
PPNCL: Phosphopantothenate-cysteine ligase | D-4'-Phosphopantothenate + CTP + L-Cysteine → N-((R)-4-Phosphopantothenoyl)-L-cysteine + CDP + H+ + Phosphate | cytosol | 6.3.2.5 | WP_026689955.1 | -

Genes: WP_026689136.1, WP_026688527.1, WP_026688485.1, WP_026690624.1, WP_026689481.1, WP_026689955.1